# One carbon pool by folate - Chroicocephalus ridibundus (black-headed gull)
KEGG pathway crid00670
Organism: Chroicocephalus ridibundus (black-headed gull) (Eukaryotes > Animals > Birds > other Neoaves)
Genes are placed on KEGG's reference pathway by orthology. The organism may not use every step.
Only part of this genome's gene assignments is listed here.
Class: Metabolism > Metabolism of cofactors and vitamins

## C1-unit interconversion, eukaryotes (module M00141, complete in this genome)
Step 1: Tetrahydrofolate <=> 5,10-Methylenetetrahydrofolate. 5,10-Methylenetetrahydrofolate + Glycine + H2O <=> Tetrahydrofolate + L-Serine (R00945, EC 2.1.2.1). Catalysed by glycine hydroxymethyltransferase: SHMT1 (134520229), SHMT2 (134526942).
Step 2: 5,10-Methylenetetrahydrofolate <=> 5,10-Methenyltetrahydrofolate. 5,10-Methylenetetrahydrofolate + NADP+ <=> 5,10-Methenyltetrahydrofolate + NADPH (R01220, EC 1.5.1.5). Catalysed by methylenetetrahydrofolate dehydrogenase (NADP+) / methenyltetrahydrofolate cyclohydrolase / formyltetrahydrofolate synthetase: MTHFD1 (134515018). Alternatively: 5,10-Methylenetetrahydrofolate + NAD+ <=> 5,10-Methenyltetrahydrofolate + NADH (R01218, EC 1.5.1.15). Catalysed by methylenetetrahydrofolate dehydrogenase(NAD+) / 5,10-methenyltetrahydrofolate cyclohydrolase: 134516735, MTHFD2 (134526524).
Step 3: 5,10-Methenyltetrahydrofolate <=> 10-Formyltetrahydrofolate. 5,10-Methenyltetrahydrofolate + H2O <=> 10-Formyltetrahydrofolate + H+ (R01655, EC 3.5.4.9). Catalysed by methylenetetrahydrofolate dehydrogenase (NADP+) / methenyltetrahydrofolate cyclohydrolase / formyltetrahydrofolate synthetase: MTHFD1; methylenetetrahydrofolate dehydrogenase(NAD+) / 5,10-methenyltetrahydrofolate cyclohydrolase: 134516735, MTHFD2.
Step 4: 10-Formyltetrahydrofolate <=> Tetrahydrofolate. Tetrahydrofolate + Formate + ATP <=> ADP + Orthophosphate + 10-Formyltetrahydrofolate (R00943, EC 6.3.4.3). Catalysed by methylenetetrahydrofolate dehydrogenase (NADP+) / methenyltetrahydrofolate cyclohydrolase / formyltetrahydrofolate synthetase: MTHFD1; monofunctional C1-tetrahydrofolate synthase, mitochondrial: MTHFD1L (134513133).

## Betaine biosynthesis, choline => betaine (module M00555, complete in this genome)
Step 1: Choline => Betaine aldehyde. Choline + Acceptor <=> Betaine aldehyde + Reduced acceptor (R01025, EC 1.1.99.1). Catalysed by choline dehydrogenase: CHDH (134521654).
Step 2: Betaine aldehyde => Betaine. Betaine aldehyde + NAD+ + H2O <=> Betaine + NADH + 2 H+ (R02565, EC 1.2.1.8). Catalysed by aldehyde dehydrogenase family 7 member A1: ALDH7A1 (134508582). Alternatively: Betaine aldehyde + NADP+ + H2O <=> Betaine + NADPH + 2 H+ (R02566, EC 1.2.1.8). Catalysed by aldehyde dehydrogenase family 7 member A1: ALDH7A1.

## Betaine metabolism, animals, betaine => glycine (module M00974, complete in this genome)
Step 1: Betaine => N,N-Dimethylglycine. Betaine + L-Homocysteine <=> N,N-Dimethylglycine + L-Methionine (R02821, EC 2.1.1.5). Catalysed by betaine-homocysteine S-methyltransferase: 134508626.
Step 2: N,N-Dimethylglycine => Sarcosine. N,N-Dimethylglycine + Tetrahydrofolate + Electron-transferring flavoprotein <=> Sarcosine + 5,10-Methylenetetrahydrofolate + Reduced electron-transferring flavoprotein (R01565, EC 1.5.8.4). Catalysed by dimethylglycine dehydrogenase: DMGDH (134508625).
Step 3: Sarcosine => Glycine. Sarcosine + Tetrahydrofolate + Electron-transferring flavoprotein <=> Glycine + 5,10-Methylenetetrahydrofolate + Reduced electron-transferring flavoprotein (R00611, EC 1.5.8.3). Catalysed by sarcosine dehydrogenase: SARDH (134523874).

## Methionine degradation (module M00035, partly present)
Step 1: L-Methionine => S-Adenosyl-L-methionine. Orthophosphate + Diphosphate + S-Adenosyl-L-methionine <=> ATP + L-Methionine + H2O (R00177, EC 2.5.1.6). Catalysed by S-adenosylmethionine synthetase: 134508860, MAT1A (134517133), MAT2B (134521895), MAT2A (134526583).
Step 2: S-Adenosyl-L-methionine => S-Adenosyl-L-homocysteine. S-Adenosyl-L-methionine + DNA cytosine <=> S-Adenosyl-L-homocysteine + 5-Methylcytosine in DNA (R04858, EC 2.1.1.37). Catalysed by DNA (cytosine-5)-methyltransferase 1: DNMT1 (134507928); DNA (cytosine-5)-methyltransferase 3: DNMT3A (134513708).
Step 3: S-Adenosyl-L-homocysteine => L-Homocysteine. S-Adenosyl-L-homocysteine + H2O <=> Adenosine + L-Homocysteine (R00192, EC 3.13.2.1). Catalysed by adenosylhomocysteinase: AHCYL2 (134510448), AHCY (134522444), AHCYL1 (134525747).
Step 4: L-Serine + L-Homocysteine => L-Cystathionine. Reaction R01290.

## Further reactions
- L-Cystathionine => L-Cysteine. L-Cystathionine + H2O <=> L-Cysteine + Ammonia + 2-Oxobutanoate (R01001, EC 4.4.1.1). Catalysed by cystathionine gamma-lyase: CTH (134519948).
- 5-Methyltetrahydrofolate <=> Tetrahydrofolate. 5-Methyltetrahydrofolate + L-Homocysteine <=> Tetrahydrofolate + L-Methionine (R00946, EC 2.1.1.13). Catalysed by 5-methyltetrahydrofolate--homocysteine methyltransferase: MTR (134512995).
- Tetrahydrofolate <=> 5,10-Methylenetetrahydrofolate. [Protein]-S8-aminomethyldihydrolipoyllysine + Tetrahydrofolate <=> Dihydrolipoylprotein + 5,10-Methylenetetrahydrofolate + Ammonia (R04125, EC 2.1.2.10). Catalysed by glycine cleavage system T protein (aminomethyltransferase): AMT (134521700).
- 5,10-Methylenetetrahydrofolate => 5-Methyltetrahydrofolate. 5-Methyltetrahydrofolate + NADP+ <=> 5,10-Methylenetetrahydrofolate + NADPH + H+ (R01224, EC 1.5.1.53). Catalysed by methylenetetrahydrofolate reductase (NADPH): MTHFR (134524047).
- 5,10-Methylenetetrahydrofolate <=> Dihydrofolate. dUMP + 5,10-Methylenetetrahydrofolate <=> Dihydrofolate + dTMP (R02101, EC 2.1.1.45). Catalysed by thymidylate synthase: TYMS (134511911).
- Dihydrofolate <=> Tetrahydrofolate. Tetrahydrofolate + NAD+ <=> Dihydrofolate + NADH + H+ (R00936, EC 1.5.1.3). Catalysed by dihydrofolate reductase: DHFR (134508287).
- Dihydrofolate <=> Tetrahydrofolate. Tetrahydrofolate + NADP+ <=> Dihydrofolate + NADPH + H+ (R00939, EC 1.5.1.3). Catalysed by dihydrofolate reductase: DHFR.
- 5,10-Methenyltetrahydrofolate => Folinic acid. Folinic acid <=> 5,10-Methenyltetrahydrofolate + H2O (R02300, EC 2.1.2.10). Catalysed by glycine cleavage system T protein (aminomethyltransferase): AMT.
- Folinic acid => 5,10-Methenyltetrahydrofolate. ATP + Folinic acid + H+ <=> ADP + Orthophosphate + 5,10-Methenyltetrahydrofolate (R02301, EC 6.3.3.2). Catalysed by 5-formyltetrahydrofolate cyclo-ligase: MTHFS (134521157).
- 5,10-Methenyltetrahydrofolate <=> 5-Formiminotetrahydrofolate. 5-Formiminotetrahydrofolate + H+ <=> 5,10-Methenyltetrahydrofolate + Ammonia (R02302, EC 4.3.1.4). Catalysed by glutamate formiminotransferase / formiminotetrahydrofolate cyclodeaminase: FTCD (134518292).
- 5-Formiminotetrahydrofolate <=> Tetrahydrofolate. 5-Formiminotetrahydrofolate + L-Glutamate <=> Tetrahydrofolate + N-Formimino-L-glutamate (R02287, EC 2.1.2.5). Catalysed by glutamate formiminotransferase / formiminotetrahydrofolate cyclodeaminase: FTCD.
- 5,10-Methenyltetrahydrofolate => Tetrahydrofolate. 5'-Phosphoribosylglycinamide + 5,10-Methenyltetrahydrofolate + H2O <=> 5'-Phosphoribosyl-N-formylglycinamide + Tetrahydrofolate (R04326, EC 2.1.2.2). Catalysed by phosphoribosylamine--glycine ligase / phosphoribosylglycinamide formyltransferase / phosphoribosylformylglycinamidine cyclo-ligase: 134520631, GART (134520636).
- Folinic acid => Tetrahydrofolate. Folinic acid + L-Glutamate <=> Tetrahydrofolate + N-Formyl-L-glutamate (R03189, EC 2.1.2.5). Catalysed by glutamate formiminotransferase / formiminotetrahydrofolate cyclodeaminase: FTCD.
- 10-Formyltetrahydrofolate => Tetrahydrofolate. 10-Formyltetrahydrofolate + NADP+ + H2O <=> Tetrahydrofolate + CO2 + NADPH + H+ (R00941, EC 1.5.1.6). Catalysed by formyltetrahydrofolate dehydrogenase: ALDH1L2 (134508853).
- 10-Formyltetrahydrofolate <=> Tetrahydrofolate. 10-Formyltetrahydrofolate + 5'-Phosphoribosylglycinamide <=> Tetrahydrofolate + 5'-Phosphoribosyl-N-formylglycinamide (R04325, EC 2.1.2.2). Catalysed by phosphoribosylamine--glycine ligase / phosphoribosylglycinamide formyltransferase / phosphoribosylformylglycinamidine cyclo-ligase: 134520631, GART.
- 10-Formyltetrahydrofolate <=> Tetrahydrofolate. 10-Formyltetrahydrofolate + 1-(5'-Phosphoribosyl)-5-amino-4-imidazolecarboxamide <=> Tetrahydrofolate + 1-(5'-Phosphoribosyl)-5-formamido-4-imidazolecarboxamide (R04560, EC 2.1.2.3). Catalysed by phosphoribosylaminoimidazolecarboxamide formyltransferase / IMP cyclohydrolase: ATIC (134518189).
- Glycine + S-Adenosyl-L-methionine => Sarcosine + S-Adenosyl-L-homocysteine. S-Adenosyl-L-methionine + Glycine <=> S-Adenosyl-L-homocysteine + Sarcosine (R00367, EC 2.1.1.20). Catalysed by glycine N-methyltransferase: GNMT (134512567).
- Folate => Tetrahydrofolate. Tetrahydrofolate + 2 NAD+ <=> Folate + 2 NADH + 2 H+ (R00937, EC 1.5.1.3). Catalysed by dihydrofolate reductase: DHFR.
- Folate => Tetrahydrofolate. Tetrahydrofolate + 2 NADP+ <=> Folate + 2 NADPH + 2 H+ (R00940, EC 1.5.1.3). Catalysed by dihydrofolate reductase: DHFR.
- Folate <=> Dihydrofolate. Dihydrofolate + NAD+ <=> Folate + NADH + H+ (R02235, EC 1.5.1.3). Catalysed by dihydrofolate reductase: DHFR.
- Folate <=> Dihydrofolate. Dihydrofolate + NADP+ <=> Folate + NADPH + H+ (R02236, EC 1.5.1.3). Catalysed by dihydrofolate reductase: DHFR.

## Other genes on the map
- GLDC (134508686): glycine cleavage system P protein (glycine dehydrogenase) [K00281; EC 1.4.4.2]
- DLD (134510296): dihydrolipoyl dehydrogenase [K00382; EC 1.8.1.4]
- GCSH (134515574): glycine cleavage system H protein [K02437]

## Modules complete in this genome
- C1-unit interconversion, eukaryotes (M00141)
- Betaine biosynthesis, choline => betaine (M00555)
- Glycine cleavage system (M00621)
- Betaine metabolism, animals, betaine => glycine (M00974)
